A KEGG organism pathway
Organism: Microcystis panniformis (Prokaryotes > Bacteria > Cyanobacteriota > Microcystis)
Projected from a reference pathway through KEGG orthologs, so not all of it need apply to this organism.

## Interactions and regulation (reference wiring, genes placed by orthology)
- Key: -> activation, -| inhibition, => induced expression, =| repressed expression, --- binding, -+- dissociation, ..> indirect effect, -/- lost interaction, ... state change.
- VL20_4120 [iscS]/VL20_1392 [iscS] -> VL20_1671 [TST]/VL20_667 [TST]
- VL20_219 [moaD]/VL20_3065 [moaD] --- VL20_787 [moeZR]
- VL20_219 [moaD]/VL20_3065 [moaD] -> VL20_232 [MOCS2B]
- VL20_4120 [iscS]/VL20_1392 [iscS] -> VL20_787 [moeZR]

## Genes
- VL20_4120: Cysteine desulfurase [K04487; EC 2.8.1.7]
- VL20_1392: Cysteine desulfurase [K04487; EC 2.8.1.7]
- VL20_1671: Thiosulfate sulfurtransferase rhodanese [K01011; EC 2.8.1.1, 2.8.1.2]
- VL20_667: Thiosulfate sulfurtransferase rhodanese [K01011; EC 2.8.1.1, 2.8.1.2]
- VL20_3482: tRNA-specific 2-thiouridylase MnmA [K00566; EC 2.8.1.13]
- VL20_232: Molybdenum cofactor biosynthesis protein MoaE [K03635; EC 2.8.1.12]
- VL20_1316: Molybdenum cofactor biosynthesis protein MoaA [K03639; EC 4.1.99.22]
- VL20_219: Molybdenum cofactor biosynthesis protein MoaD [K03636]
- VL20_3065: hypothetical protein [K03636]
- VL20_787: Sulfur carrier protein adenylyltransferase ThiF [K21147; EC 2.7.7.80, 2.7.7.-, 2.8.1.11, 2.8.1.-]
- VL20_2257: Molybdenum cofactor biosynthesis protein MoaC [K03637; EC 4.6.1.17]
- VL20_3651: Molybdenum cofactor biosynthesis protein MoaB [K03638; EC 2.7.7.75]
- VL20_2742: Sulfur carrier protein ThiS [K03154]

The pathway described above: Sulfur relay system - Microcystis panniformis
KEGG pathway mpk04122
Class: Genetic Information Processing > Folding, sorting and degradation

Ubiquitin and ubiquitin-like proteins (Ubls) are signalling messengers that control many cellular functions, such as cell proliferation, apoptosis, and DNA repair. It is suggested that Ub-protein modification evolved from prokaryotic sulfurtransfer systems. Molybdenum cofactor (Moco) and thiamin are sulfur-containing cofactors whose biosynthesis includes a key sulfur transfer step that uses unique sulfur carrier proteins, MoaD and ThiS. Ubiquitin, MoaD, and ThiS are all structurally related proteins whose C-termini are activated through adenylation by homologous E1-like enzymes. s2T biosynthesis may share similar chemistry with Moco and thiamin synthesis. In Saccharomyces cerevisiae, Urm1 and Uba4 function as part of a ubl protein conjugation system, though they have sequence homology to bacterial sulfur-transfer enzymes and the ability to function in sulfur transfer.
